MapMan bin: Cytoskeleton organisation > nuclear dynamics > nuclear shape determination > regulatory factor (SUN3/4/5)
Species: Acer truncatum
Database: MapMan bin assignment (PLAZA 5.0)
Identifier: 20.4.3.4
Parent bin: Cytoskeleton organisation > nuclear dynamics > nuclear shape determination

Genes assigned to this bin (4):
Atru.chr4.19 Atru.chr13.2536 Atru.chr9.1925 Atru.chr13.2529
